One subsystem of EMBL GEMs Halomonas daqiaonensis CGMCC 1 9150, a genome-scale metabolic model of Halomonas daqiaonensis CGMCC 1 9150: 5 reactions and 3 genes.
The model file names no subsystems; reactions are grouped by the subsystem or pathway that their identifiers have in BiGG, VMH, KEGG or MetaCyc, so a group may be only a fragment of its pathway.

1. Dihydroxy acid dehydratase  2 3 dihydroxy 3 methylpentanoate
   (R)-2,3-Dihydroxy-3-methylpentanoate => H2O + R 2 Oxo 3 methylpentanoate  (cytosol)
   Genes: WP_089714712.1

2. Isoleucine dehydrogenase, EC 1.4.1.20, 1.4.1.9
   H2O + L-Isoleucine + Nicotinamide adenine dinucleotide <=> H+ + Nicotinamide adenine dinucleotide - reduced + Ammonium + R 2 Oxo 3 methylpentanoate  (cytosol)
   Genes: WP_089709721.1

3. 5 deoxyribos 5 ylhomocysteinase, EC 4.4.1.21
   H2O + S-Ribosyl-L-homocysteine => L-Homocysteine + D-Ribose  (cytosol)

4. L methionine S oxide reductase  trdrd, EC 1.8.4.13, 1.8.4.14
   Reduced thioredoxin + L Methionine S oxide => H2O + L-Methionine + Oxidized thioredoxin  (cytosol)
   Genes: WP_089711500.1

5. L methionine S oxide reductase  H2O2
   Hydrogen peroxide + L-Methionine => H2O + L Methionine S oxide  (cytosol)
   Genes: WP_089711500.1

Genes: WP_089714712.1, WP_089709721.1, WP_089711500.1

Subsystem: Amino acids and related molecules